Organism: Amborella trichopoda
Source: MapMan bin assignment (PLAZA 5.0)

Genes assigned to this bin (1):
- ATR0762G060

MapMan bin: Protein homeostasis > ubiquitin-proteasome system > N-degron pathways > Ac/N-degron pathway > Doa10 E3 ubiquitin ligase complex > E3 ubiquitin ligase component Doa10
Identifier: 19.2.1.1.1.1
Parent bin: Protein homeostasis > ubiquitin-proteasome system > N-degron pathways > Ac/N-degron pathway > Doa10 E3 ubiquitin ligase complex
